One subsystem of EMBL GEMs Thiohalorhabdus denitrificans HL 19, a genome-scale metabolic model of Thiohalorhabdus denitrificans HL 19: 22 reactions and 6 genes.
The model file names no subsystems; reactions are grouped by the subsystem or pathway that their identifiers have in BiGG, VMH, KEGG or MetaCyc, so a group may be only a fragment of its pathway.

1. 3,4DHBZt2
   3,4-Dihydroxybenzoate [extracellular space] <-> 3,4-Dihydroxybenzoate [periplasm]

2. 3-methylbutanoic acid transport via diffusion (extracellular to periplasm)
   3-Methylbutanoic acid [extracellular space] <-> 3-Methylbutanoic acid [periplasm]
   Genes: WP_074471394.1

3. 3OXOADPt LPAREN ex RPAREN
   3-Oxoadipate [extracellular space] <-> 3-Oxoadipate [periplasm]

4. 4-Hydroxybenzoate transport (extracellular)
   4-Hydroxybenzoate [extracellular space] <-> 4-Hydroxybenzoate [periplasm]
   Genes: WP_074471394.1

5. Arsenate transporter (extracellular to periplasm)
   Arsenate [extracellular space] <-> Arsenate [periplasm]
   Genes: WP_074471394.1

6. Fatty acid (dodecanoate) transport via facilitated irreversible diffusion (extracellular to periplasm)
   Dodecanoate (n-C12:0) [extracellular space] -> Dodecanoate (n-C12:0) [periplasm]
   Genes: WP_054965391.1

7. Guanine transport via diffusion (extracellular to periplasm)
   Guanine [extracellular space] <-> Guanine [periplasm]
   Genes: WP_074471394.1

8. Bicarbonate transport via diffusion (extracellular to periplasm)
   Bicarbonate [extracellular space] <-> Bicarbonate [periplasm]

9. Hexadecanoate transport via facilitated irreversible diffusion (extracellular to periplasm)
   Hexadecanoate (n-C16:0) [extracellular space] -> Hexadecanoate (n-C16:0) [periplasm]
   Genes: WP_054965391.1

10. Hexadecenoate transport via facilitated irreversible diffusion (extracellular to periplasm)
   Hexadecenoate (n-C16:1) [extracellular space] -> Hexadecenoate (n-C16:1) [periplasm]
   Genes: WP_054965391.1

11. 4-hydroxyphenylacetate transport via diffusion (extracellular to periplasm)
   4-Hydroxyphenylacetate [extracellular space] <-> 4-Hydroxyphenylacetate [periplasm]
   Genes: WP_054965531.1

12. Isobutyrate transport via diffusion (extracellular to periplasm)
   Isobutyrate [extracellular space] <-> Isobutyrate [periplasm]
   Genes: WP_074471394.1

13. KDO(2)-lipid IV A transport via vector (periplasm to extracellular)
   KDO(2)-lipid IV(A) [periplasm] -> KDO(2)-lipid IV(A) [extracellular space]

14. Octadecanoate transport via facilitated irreversible diffusion (extracellular to periplasm)
   Octadecanoate (n-C18:0) [extracellular space] -> Octadecanoate (n-C18:0) [periplasm]
   Genes: WP_054965391.1

15. Octadecenoate (n-C18:1) transport via facilitated irreversible diffusion (extracellular to periplasm)
   Octadecenoate (n-C18:1) [extracellular space] -> Octadecenoate (n-C18:1) [periplasm]
   Genes: WP_054965391.1

16. Toluene  outer membrane porin transport
   Toluene [extracellular space] <-> Toluene [periplasm]
   Genes: WP_054965391.1 or WP_074471394.1

17. Tetradecanoate transport via facilitated irreversible diffusion (extracellular to periplasm)
   Tetradecanoate (n-C14:0) [extracellular space] -> Tetradecanoate (n-C14:0) [periplasm]
   Genes: WP_054965391.1

18. Tetradecenoate transport via facilitated irreversible diffusion (extracellular to periplasm)
   Tetradecenoate (n-C14:1) [extracellular space] -> Tetradecenoate (n-C14:1) [periplasm]
   Genes: WP_054965391.1

19. Novobiocin transport via diffusion (extracellular to periplasm)
   Novobiocin [extracellular space] <-> Novobiocin [periplasm]
   Genes: none (spontaneous)

20. Novobiocin transport via TolC system
   H+ [periplasm] + Novobiocin [periplasm] -> H+ [cytosol] + Novobiocin [extracellular space]
   Genes: WP_054966331.1 and WP_054966439.1 and WP_054966440.1

21. Rifampin transport via diffusion (extracellular to periplasm)
   Rifampin [extracellular space] <-> Rifampin [periplasm]
   Genes: none (spontaneous)

22. Rifampin transport via TolC system
   H+ [periplasm] + Rifampin [periplasm] -> H+ [cytosol] + Rifampin [extracellular space]
   Genes: WP_054966331.1 and WP_054966439.1 and WP_054966440.1

Genes: WP_074471394.1, WP_054965391.1, WP_054965531.1, WP_054966331.1, WP_054966439.1, WP_054966440.1

Subsystem: Transport, Outer Membrane